Organism: Oryza sativa Japonica Group
Source: MapMan bin assignment (MapMan store resource 541)

Genes assigned to this bin (1):
- LOC4327741 (transcription and mRNA export factor ENY2)

MapMan bin: RNA biosynthesis > RNA polymerase II-dependent transcription > transcription co-activation > SAGA complex > DUB histone deubiquitinating module > component SUS1/ENY2
Identifier: 15.3.4.3.2.3
Parent bin: RNA biosynthesis > RNA polymerase II-dependent transcription > transcription co-activation > SAGA complex > DUB histone deubiquitinating module
